A KEGG organism pathway
Organism: Flavobacterium plurextorum (Prokaryotes > Bacteria > Bacteroidota > Flavobacterium)
The steps and any description are KEGG's general ones. This genome's genes are matched to them by orthology.

## Genes
* rpoB (NLG42_10070): DNA-directed RNA polymerase subunit beta [K03043; EC 2.7.7.6]
* rpoC (NLG42_10075): DNA-directed RNA polymerase subunit beta' [K03046; EC 2.7.7.6]
* NLG42_01700: DNA-directed RNA polymerase subunit alpha [K03040; EC 2.7.7.6]

Name of this pathway: RNA polymerase - Flavobacterium plurextorum
KEGG pathway fplu03020
Class: Genetic Information Processing > Transcription
